Pathway: C5-Branched dibasic acid metabolism - Microvirga sp. 17 mud 1-3
KEGG pathway miv00660
Organism: Microvirga sp. 17 mud 1-3 (Prokaryotes > Bacteria > Alphaproteobacteria > Microvirga)
Derived from the reference map by orthology, which does not show that the pathway is active here.
Class: Metabolism > Carbohydrate metabolism

Isoleucine biosynthesis, pyruvate => 2-oxobutanoate (module M00535, partly present)
1. Pyruvate => (R)-2-Methylmalate. Reaction R07399. No gene is listed for this step.
2. (R)-2-Methylmalate <=> 2-Methylmaleate. (R)-2-Methylmalate <=> 2-Methylmaleate + H2O (R03896, EC 4.2.1.35). Catalysed by 3-isopropylmalate/(R)-2-methylmalate dehydratase large subunit: leuC (C4E04_00295); 3-isopropylmalate/(R)-2-methylmalate dehydratase small subunit: leuD (C4E04_00330).
3. 2-Methylmaleate <=> D-erythro-3-Methylmalate. 2-Methylmaleate + H2O <=> D-erythro-3-Methylmalate (R03898, EC 4.2.1.35). Catalysed by 3-isopropylmalate/(R)-2-methylmalate dehydratase large subunit: leuC; 3-isopropylmalate/(R)-2-methylmalate dehydratase small subunit: leuD.
4. D-erythro-3-Methylmalate <=> 2-Oxobutanoate. 2-Oxobutanoate + CO2 + NADH + H+ <=> D-erythro-3-Methylmalate + NAD+ (R00994, EC 1.1.1.85). Catalysed by 3-isopropylmalate dehydrogenase: C4E04_06095, leuB (C4E04_19885).

Further reactions
- Pyruvate => (S)-2-Acetolactate. (S)-2-Acetolactate + CO2 <=> 2 Pyruvate (R00226, EC 2.2.1.6). Catalysed by acetolactate synthase I/II/III large subunit: C4E04_04200, C4E04_05775, C4E04_14275, C4E04_18815; acetolactate synthase I/III small subunit: C4E04_05785.
- Itaconate <=> Itaconyl-CoA. ATP + Itaconate + CoA <=> ADP + Orthophosphate + Itaconyl-CoA (R02404, EC 6.2.1.5). Catalysed by succinyl-CoA synthetase alpha subunit: C4E04_02095; succinyl-CoA synthetase beta subunit: C4E04_02090.
